Organism: Spirodela polyrhiza
Source: MapMan bin assignment (MapMan store resource 545)

Genes assigned to this bin (1):
- spipo11g0058500

MapMan bin: Cell division > cell cycle organisation > sister chromatid separation > cohesin dissociation > centromeric cohesion protection factor (SGO)
Identifier: 13.2.5.4.2
Parent bin: Cell division > cell cycle organisation > sister chromatid separation > cohesin dissociation
